L-histidine biosynthesis in Streptomyces oceani

Class: Amino-acid biosynthesis. Proteins placed by automatic annotation (unreviewed entries).

Sub-pathway: L-histidine from 5-phospho-alpha-D-ribose 1-diphosphate
Step 1 of 9: ATP phosphoribosyltransferase (EC 2.4.2.17). Genes: hisG (AN216_19465, A0A1E7JY78)
  1-(5-phospho-beta-D-ribosyl)-ATP + diphosphate = 5-phospho-alpha-D-ribose 1-diphosphate + ATP [RHEA:18473]
Step 2 of 9: phosphoribosyl-ATP diphosphatase (EC 3.6.1.31). Genes: hisE (AN216_19470, A0A1E7JYA3)
  1-(5-phospho-beta-D-ribosyl)-ATP + H2O = 1-(5-phospho-beta-D-ribosyl)-5'-AMP + diphosphate + H(+) [RHEA:22828]
Step 3 of 9: phosphoribosyl-AMP cyclohydrolase (EC 3.5.4.19); phosphoribosyl-ATP diphosphatase (EC 3.6.1.31). Genes: hisI (AN216_17340, A0A1E7JZ94)
  1-(5-phospho-beta-D-ribosyl)-5'-AMP + H2O = 1-(5-phospho-beta-D-ribosyl)-5-[(5-phospho-beta-D-ribosylamino)methylideneamino]imidazole-4-carboxamide [RHEA:20049]
  1-(5-phospho-beta-D-ribosyl)-ATP + H2O = 1-(5-phospho-beta-D-ribosyl)-5'-AMP + diphosphate + H(+) [RHEA:22828]
Step 4 of 9: 1-(5-phosphoribosyl)-5-[(5-phosphoribosylamino)methylideneamino]imidazole-4-carboxamide isomerase (EC 5.3.1.16); phosphoribosylanthranilate isomerase (EC 5.3.1.24). Genes: priA (AN216_17565, A0A1E7JZK1)
  1-(5-phospho-beta-D-ribosyl)-5-[(5-phospho-beta-D-ribosylamino)methylideneamino]imidazole-4-carboxamide = 5-[(5-phospho-1-deoxy-D-ribulos-1-ylimino)methylamino]-1-(5-phospho-beta-D-ribosyl)imidazole-4-carboxamide [RHEA:15469]
  N-(5-phospho-beta-D-ribosyl)anthranilate = 1-(2-carboxyphenylamino)-1-deoxy-D-ribulose 5-phosphate [RHEA:21540]
Step 5 of 9: imidazole glycerol-phosphate synthase (EC 4.3.2.10). Genes: hisF (AN216_17555, A0A1E7JZL7)
  5-[(5-phospho-1-deoxy-D-ribulos-1-ylimino)methylamino]-1-(5-phospho-beta-D-ribosyl)imidazole-4-carboxamide + L-glutamine = D-erythro-1-(imidazol-4-yl)glycerol 3-phosphate + 5-amino-1-(5-phospho-beta-D-ribosyl)imidazole-4-carboxamide + L-glutamate + H(+) [RHEA:24793]
Step 5 of 9: imidazole glycerol-phosphate synthase (EC 4.3.2.10); glutaminase (EC 3.5.1.2). Genes: hisH (AN216_17570, A0A1E7JZE0)
  5-[(5-phospho-1-deoxy-D-ribulos-1-ylimino)methylamino]-1-(5-phospho-beta-D-ribosyl)imidazole-4-carboxamide + L-glutamine = D-erythro-1-(imidazol-4-yl)glycerol 3-phosphate + 5-amino-1-(5-phospho-beta-D-ribosyl)imidazole-4-carboxamide + L-glutamate + H(+) [RHEA:24793]
  L-glutamine + H2O = L-glutamate + NH4(+) [RHEA:15889]
Step 6 of 9: imidazoleglycerol-phosphate dehydratase (EC 4.2.1.19). Genes: hisB (AN216_17580, A0A1E7JZG1)
  D-erythro-1-(imidazol-4-yl)glycerol 3-phosphate = 3-(imidazol-4-yl)-2-oxopropyl phosphate + H2O [RHEA:11040]
Step 7 of 9: histidinol-phosphate transaminase (EC 2.6.1.9). Genes: hisC (AN216_17585, A0A1E7JZL8)
  L-histidinol phosphate + 2-oxoglutarate = 3-(imidazol-4-yl)-2-oxopropyl phosphate + L-glutamate [RHEA:23744]
Step 8 of 9: histidinol-phosphatase (EC 3.1.3.15); inositol-phosphate phosphatase (EC 3.1.3.25). Genes: AN216_01120 (A0A1E7KPU9)
  L-histidinol phosphate + H2O = L-histidinol + phosphate [RHEA:14465]
  a myo-inositol phosphate + H2O = myo-inositol + phosphate [RHEA:24056]
Step 9 of 9: histidinol dehydrogenase (EC 1.1.1.23). Genes: hisD (AN216_17590, A0A1E7JZH8)
  L-histidinol + 2 NAD(+) + H2O = L-histidine + 2 NADH + 3 H(+) [RHEA:20641]
